Organism: Tenacibaculum caenipelagi. Proteins placed by automatic annotation (unreviewed entries).

Sub-pathway: L-histidine from 5-phospho-alpha-D-ribose 1-diphosphate
Step 1 of 9: ATP phosphoribosyltransferase (EC 2.4.2.17). Genes: hisG (DFQ07_2103, A0A4R6THG0)
  1-(5-phospho-beta-D-ribosyl)-ATP + diphosphate = 5-phospho-alpha-D-ribose 1-diphosphate + ATP [RHEA:18473]
Step 3 of 9: phosphoribosyl-AMP cyclohydrolase (EC 3.5.4.19); phosphoribosyl-ATP diphosphatase (EC 3.6.1.31). Genes: hisI (DFQ07_2096, A0A4V3D2Z5)
  1-(5-phospho-beta-D-ribosyl)-5'-AMP + H2O = 1-(5-phospho-beta-D-ribosyl)-5-[(5-phospho-beta-D-ribosylamino)methylideneamino]imidazole-4-carboxamide [RHEA:20049]
  1-(5-phospho-beta-D-ribosyl)-ATP + H2O = 1-(5-phospho-beta-D-ribosyl)-5'-AMP + diphosphate + H(+) [RHEA:22828]
Step 4 of 9: 1-(5-phosphoribosyl)-5-[(5-phosphoribosylamino)methylideneamino]imidazole-4-carboxamide isomerase (EC 5.3.1.16). Genes: hisA (DFQ07_2098, A0A4R6TF29)
  1-(5-phospho-beta-D-ribosyl)-5-[(5-phospho-beta-D-ribosylamino)methylideneamino]imidazole-4-carboxamide = 5-[(5-phospho-1-deoxy-D-ribulos-1-ylimino)methylamino]-1-(5-phospho-beta-D-ribosyl)imidazole-4-carboxamide [RHEA:15469]
Step 5 of 9: imidazole glycerol-phosphate synthase (EC 4.3.2.10). Genes: hisF (DFQ07_2097, A0A4R6TC01)
  5-[(5-phospho-1-deoxy-D-ribulos-1-ylimino)methylamino]-1-(5-phospho-beta-D-ribosyl)imidazole-4-carboxamide + L-glutamine = D-erythro-1-(imidazol-4-yl)glycerol 3-phosphate + 5-amino-1-(5-phospho-beta-D-ribosyl)imidazole-4-carboxamide + L-glutamate + H(+) [RHEA:24793]
Step 5 of 9: imidazole glycerol-phosphate synthase (EC 4.3.2.10); glutaminase (EC 3.5.1.2). Genes: hisH (DFQ07_2099, A0A4R6TCD6)
  5-[(5-phospho-1-deoxy-D-ribulos-1-ylimino)methylamino]-1-(5-phospho-beta-D-ribosyl)imidazole-4-carboxamide + L-glutamine = D-erythro-1-(imidazol-4-yl)glycerol 3-phosphate + 5-amino-1-(5-phospho-beta-D-ribosyl)imidazole-4-carboxamide + L-glutamate + H(+) [RHEA:24793]
  L-glutamine + H2O = L-glutamate + NH4(+) [RHEA:15889]
Step 6 of 9: imidazoleglycerol-phosphate dehydratase (EC 4.2.1.19); histidinol-phosphatase (EC 3.1.3.15). Genes: hisB (DFQ07_2100, A0A4R6TCZ4)
  D-erythro-1-(imidazol-4-yl)glycerol 3-phosphate = 3-(imidazol-4-yl)-2-oxopropyl phosphate + H2O [RHEA:11040]
  L-histidinol phosphate + H2O = L-histidinol + phosphate [RHEA:14465]
Step 7 of 9: histidinol-phosphate transaminase (EC 2.6.1.9). Genes: hisC (DFQ07_2101, A0A4R6TF81)
  L-histidinol phosphate + 2-oxoglutarate = 3-(imidazol-4-yl)-2-oxopropyl phosphate + L-glutamate [RHEA:23744]
Step 9 of 9: histidinol dehydrogenase (EC 1.1.1.23). Genes: hisD (DFQ07_2102, A0A4R6TEX1)
  L-histidinol + 2 NAD(+) + H2O = L-histidine + 2 NADH + 3 H(+) [RHEA:20641]

Pathway: L-histidine biosynthesis (amino-acid biosynthesis) in Tenacibaculum caenipelagi.
